Organism: Rhizopus stolonifer. Proteins placed by automatic annotation (unreviewed entries).

Sub-pathway: 5-aminolevulinate from glycine
Step 1 of 1: 5-aminolevulinate synthase (EC 2.3.1.37). Genes: HEM1_1 (CU098_008543, A0A367JXL1), HEM1_2 (CU098_012173, A0A367KN24)
  succinyl-CoA + glycine + H(+) = 5-aminolevulinate + CO2 + CoA [RHEA:12921]

Sub-pathway: coproporphyrinogen-III from 5-aminolevulinate
Step 1 of 4: porphobilinogen synthase (EC 4.2.1.24). Genes: HEM2_2 (CU098_012603, A0A367KQH1), HEM2_1 (CU098_010809, A0A367KWK2)
  2 5-aminolevulinate = porphobilinogen + 2 H2O + H(+) [RHEA:24064]
Step 4 of 4: uroporphyrinogen decarboxylase (EC 4.1.1.37). Genes: HEM12_1 (CU098_010987, A0A367KEX2), HEM12_2 (CU098_011378, A0A367KSD3)
  uroporphyrinogen III + 4 H(+) = coproporphyrinogen III + 4 CO2 [RHEA:19865]
  uroporphyrinogen I + 4 H(+) = coproporphyrinogen I + 4 CO2 [RHEA:31239]

Sub-pathway: protoporphyrin-IX from protoporphyrinogen-IX
Step 1 of 1: protoporphyrinogen oxidase (EC 1.3.3.4). Genes: HEM14 (CU098_011357, A0A367KIM2)
  protoporphyrinogen IX + 3 O2 = protoporphyrin IX + 3 H2O2 [RHEA:25576]

Not placed at a step:
Other members. Genes: CU098_004970 (A0A367IMM6), CU098_006715 (A0A367ISA0), CU098_011879 (A0A367KQY6), HEM13_1 (CU098_011969, A0A367KRR9), HEM13_2 (CU098_013129, A0A367KTW3), CU098_013676 (A0A367KYC4)

Pathway: protoporphyrin-IX biosynthesis (porphyrin-containing compound metabolism) in Rhizopus stolonifer.
